Glycolysis in Schleiferilactobacillus shenzhenensis LY-73

Class: Carbohydrate degradation. Proteins placed by automatic annotation (unreviewed entries).

Sub-pathway: D-glyceraldehyde 3-phosphate and glycerone phosphate from D-glucose
Step 2 of 4: glucose-6-phosphate isomerase (EC 5.3.1.9). Genes: pgi (L248_0065, U4TND7)
  alpha-D-glucose 6-phosphate = beta-D-fructose 6-phosphate [RHEA:11816]
Step 3 of 4: 6-phosphofructokinase (EC 2.7.1.11). Genes: pfkA (L248_0233, U4TQQ5)
  beta-D-fructose 6-phosphate + ATP = beta-D-fructose 1,6-bisphosphate + ADP + H(+) [RHEA:16109]

Sub-pathway: D-glyceraldehyde 3-phosphate from glycerone phosphate
Step 1 of 1: triose-phosphate isomerase (EC 5.3.1.1). Genes: tpiA (L248_1320, U4TWL1)
  D-glyceraldehyde 3-phosphate = dihydroxyacetone phosphate [RHEA:18585]

Sub-pathway: pyruvate from D-glyceraldehyde 3-phosphate
Step 2 of 5: phosphoglycerate kinase (EC 2.7.2.3). Genes: pgk (L248_1319, U4TY10)
  (2R)-3-phosphoglycerate + ATP = (2R)-3-phospho-glyceroyl phosphate + ADP [RHEA:14801]
Step 3 of 5: phosphoglycerate mutase (2,3-diphosphoglycerate-dependent) (EC 5.4.2.11); phosphoglycerate mutase (2,3-diphosphoglycerate-independent) (EC 5.4.2.12). Genes: gpmA (L248_1506, U4TQP2), gpmA (L248_0832, U4TST3)
  (2R)-2-phosphoglycerate = (2R)-3-phosphoglycerate [RHEA:15901]
Step 4 of 5: phosphopyruvate hydratase (EC 4.2.1.11). Genes: eno2 (L248_1321, U4TPS7), eno2 (L248_2877, U4TUU8)
  (2R)-2-phosphoglycerate = phosphoenolpyruvate + H2O [RHEA:10164]
Step 5 of 5: pyruvate kinase (EC 2.7.1.40). Genes: L248_0470 (U4TJ86), L248_2234 (U4TQD9), L248_0234 (U4TSZ7)
  pyruvate + ATP = phosphoenolpyruvate + ADP + H(+) [RHEA:18157]
